Lipopolysaccharide biosynthesis in Cognatiyoonia koreensis

Class: Bacterial outer membrane biogenesis. Proteins placed by automatic annotation (unreviewed entries).

Member: 3-deoxy-8-phosphooctulonate synthase (EC 2.5.1.55). Genes: kdsA (SAMN04488515_0213, A0A1I0MTK0)
  D-arabinose 5-phosphate + phosphoenolpyruvate + H2O = 3-deoxy-alpha-D-manno-2-octulosonate-8-phosphate + phosphate [RHEA:14053]
